Organism: Amborella trichopoda
Source: MapMan bin assignment (PLAZA 5.0)

Genes assigned to this bin (1):
- ATR1152G004

MapMan bin: Enzyme classification > EC_2 transferases > EC_2.2 transferase transferring aldehyde or ketonic group
Identifier: 50.2.2
Parent bin: Enzyme classification > EC_2 transferases
